Lipopolysaccharide biosynthesis in Bacteroides uniformis ERR2230106
Subsystem of AGORA2 Bacteroides uniformis ERR2230106, a genome-scale metabolic model of Bacteroides uniformis ERR2230106, version 2.01. It holds 30 reactions and 13 genes.

1. 3-deoxy-D-manno-octulosonic-acid 8-phosphate synthease, reversible, EC 2.5.1.55
   D-Arabinose 5-phosphate + H2O + Phosphoenolpyruvate <-> 3-Deoxy-D-manno-octulosonate 8-phosphate + phosphate  (cytosol)
   Genes: ERR2230106.contigs.RAST.CDS.2753

2. 3-deoxy-manno-octulosonate-8-phosphatase, EC 3.1.3.45
   H2O + 3-Deoxy-D-manno-octulosonate 8-phosphate -> 3-Deoxy-D-manno-2-octulosonate + phosphate  (cytosol)
   Genes: ERR2230106.contigs.RAST.CDS.2554

3. 3-deoxy-manno-octulosonate cytidylyltransferase, EC 2.7.7.38
   CTP + 3-Deoxy-D-manno-2-octulosonate -> CMP-3-deoxy-D-manno-octulosonate + Diphosphate  (cytosol)
   Genes: ERR2230106.contigs.RAST.CDS.1875

4. 3-deoxy-D-manno-octulosonic acid transferase, EC 2.4.99.13
   CMP-3-deoxy-D-manno-octulosonate + KDO-lipid IV(A) <-> CMP + H+ + KDO(2)-lipid IV(A)  (cytosol)
   Genes: ERR2230106.contigs.RAST.CDS.372

5. Endotoxin Synthesis (lauroyl transferase), EC 2.3.1.-
   Dodecanoyl-ACP (n-C12:0ACP) + KDO(2)-lipid IV(A) -> acyl carrier protein + KDO(2)-lipid IV(A) with laurate  (cytosol)
   Genes: ERR2230106.contigs.RAST.CDS.997

6. Endotoxin Synthesis (myristoyl transferase), EC 2.3.1.-
   KDO(2)-lipid IV(A) with laurate + Myristoyl-ACP (n-C14:0ACP) -> acyl carrier protein + KDO(2)-lipid (A)  (cytosol)

7. heptosyltransferase I (LPS core synthesis), EC 2.4.1.-
   ADP-L-glycero-D-manno-heptose + KDO(2)-lipid (A) -> ADP + H+ + heptosyl-kdo2-lipidA  (cytosol)

8. heptosyltransferase II (LPS core synthesis), EC 2.4.1.-
   ADP-L-glycero-D-manno-heptose + heptosyl-kdo2-lipidA -> ADP + H+ + heptosyl-heptosyl-kdo2-lipidA  (cytosol)
   Genes: ERR2230106.contigs.RAST.CDS.3730

9. LPS heptose kinase I (LPS core synthesis), EC 2.7.1.166
   ATP + heptosyl-heptosyl-kdo2-lipidA -> ADP + H+ + phospho-heptosyl-heptosyl-kdo2-lipidA  (cytosol)

10. heptosyltransferase III (LPS core synthesis), EC 2.4.1.-
   ADP-L-glycero-D-manno-heptose + phospho-heptosyl-heptosyl-kdo2-lipidA -> ADP + H+ + heptosyl-phospho-heptosyl-heptosyl-kdo2-lipidA  (cytosol)

11. LPS heptose kinase II (LPS core synthesis), EC 2.7.1.167
   ATP + heptosyl-phospho-heptosyl-heptosyl-kdo2-lipidA -> ADP + H+ + phospho-heptosyl-phospho-heptosyl-heptosyl-kdo2-lipidA  (cytosol)

12. 3-deoxy-D-manno-octulosonic acid transferase III (LPS core biosynthesis), EC 2.4.99.12
   CMP-3-deoxy-D-manno-octulosonate + phospho-heptosyl-phospho-heptosyl-heptosyl-kdo2-lipidA -> CMP + H+ + kdo-phospho-heptosyl-phospho-heptosyl-heptosyl-kdo2-lipidA  (cytosol)

13. rhamnosyltransferase I (LPS core biosynthesis), EC 2.4.1.-
   dTDP-L-rhamnose + kdo-phospho-heptosyl-phospho-heptosyl-heptosyl-kdo2-lipidA -> dTDP + H+ + inner core oligosaccharide lipid A (E coli)  (cytosol)

14. glucosyltransferase I (LPS core synthesis), EC 2.4.1.-
   inner core oligosaccharide lipid A (E coli) + UDPglucose -> glucosyl-inner core oligosaccharide lipid A + H+ + UDP  (cytosol)

15. galactosyltransferase I (LPS core synthesis), EC 2.4.1.-
   glucosyl-inner core oligosaccharide lipid A + UDPglucose -> galactosyl-glucosyl-inner core oligosaccharide lipid A + H+ + UDP  (cytosol)

16. glucosyltransferase II (LPS core synthesis), EC 2.4.1.-
   galactosyl-glucosyl-inner core oligosaccharide lipid A + UDPglucose -> glucosyl-galactosyl-glucosyl-inner core oligosaccharide lipid A + H+ + UDP  (cytosol)

17. glucosyltransferase III (LPS core synthesis), EC 2.4.1.-
   glucosyl-galactosyl-glucosyl-inner core oligosaccharide lipid A + UDPglucose -> glucosyl-glucosyl-galactosyl-glucosyl-inner core oligosaccharide lipid A + H+ + UDP  (cytosol)

18. heptosyltransferase IV (LPS core synthesis), EC 2.4.1.56
   ADP-L-glycero-D-manno-heptose + glucosyl-glucosyl-galactosyl-glucosyl-inner core oligosaccharide lipid A -> ADP + core oligosaccharide lipid A + H+  (cytosol)

19. 3-deoxy-D-manno-octulosonic acid transferase, EC 2.4.99.12
   CMP-3-deoxy-D-manno-octulosonate + 2,3,23-Tetrakis(beta-hydroxymyristoyl)-D-glucosaminyl-1,6-beta-D-glucosamine 1,4-bisphosphate -> CMP + H+ + KDO-lipid IV(A)  (cytosol)
   Genes: ERR2230106.contigs.RAST.CDS.372

20. sedoheptulose 7-phosphate isomerase (reversible), EC 5.3.1.-
   Sedoheptulose 7-phosphate <-> D-Glycero-D-manno-heptose 7-phosphate  (cytosol)

21. D-glycero-D-manno-heptose 7-phosphate kinase, EC 2.7.1.167, 2.7.7.70
   ATP + D-Glycero-D-manno-heptose 7-phosphate -> ADP + D-Glycero-D-manno-heptose 1,7-bisphosphate + H+  (cytosol)

22. D-glycero-D-manno-heptose 1,7-bisphosphate phosphatase, EC 3.1.3.82, 3.1.3.83
   D-Glycero-D-manno-heptose 1,7-bisphosphate + H2O -> D-Glycero-D-manno-heptose 1-phosphate + phosphate  (cytosol)
   Genes: ERR2230106.contigs.RAST.CDS.3732

23. D-glycero-D-manno-hepose 1-phosphate adenyltransferase, EC 2.7.1.167, 2.7.7.70
   ATP + D-Glycero-D-manno-heptose 1-phosphate + H+ -> ADP-D-glycero-D-manno-heptose + Diphosphate  (cytosol)

24. ADP-D-glycero-D-manno-heptose epimerase, EC 5.1.3.20
   ADP-D-glycero-D-manno-heptose -> ADP-L-glycero-D-manno-heptose  (cytosol)

25. dTDP-4-dehydrorhamnose reductase, reversible, EC 1.1.1.133
   dTDP-4-dehydro-6-deoxy-L-mannose(2-) + H+ + NADPH <-> dTDP-L-rhamnose + NADP+  (cytosol)
   Genes: ERR2230106.contigs.RAST.CDS.1855 or ERR2230106.contigs.RAST.CDS.2656

26. UDP-3-O-acetylglucosamine deacetylase, EC 3.5.1.108
   H2O + UDP-3-O-(3-hydroxytetradecanoyl)-N-acetylglucosamine -> Acetate + UDP-3-O-(3-hydroxytetradecanoyl)-D-glucosamine  (cytosol)

27. UDP-3-O-(3-hydroxymyristoyl)glucosamine acyltransferase, EC 2.3.1.191
   (R)-3-Hydroxytetradecanoyl-[acyl-carrier protein] + UDP-3-O-(3-hydroxytetradecanoyl)-D-glucosamine -> acyl carrier protein + H+ + UDP-2,3-bis(3-hydroxytetradecanoyl)glucosamine  (cytosol)
   Genes: ERR2230106.contigs.RAST.CDS.2885

28. Lipid A disaccaride synthase, EC 2.4.1.182
   2,3-Bis(3-hydroxytetradecanoyl)-beta-D-glucosaminyl 1-phosphate + UDP-2,3-bis(3-hydroxytetradecanoyl)glucosamine -> H+ + Lipid A Disaccharide + UDP  (cytosol)
   Genes: ERR2230106.contigs.RAST.CDS.141

29. Tetraacyldisaccharide 4kinase, EC 2.7.1.130
   ATP + Lipid A Disaccharide -> ADP + H+ + 2,3,23-Tetrakis(beta-hydroxymyristoyl)-D-glucosaminyl-1,6-beta-D-glucosamine 1,4-bisphosphate  (cytosol)
   Genes: ERR2230106.contigs.RAST.CDS.16

30. UDP-sugar hydrolase, EC 3.6.1.45
   H2O + UDP-2,3-bis(3-hydroxytetradecanoyl)glucosamine -> 2 H+ + 2,3-Bis(3-hydroxytetradecanoyl)-beta-D-glucosaminyl 1-phosphate + UMP  (cytosol)
   Genes: ERR2230106.contigs.RAST.CDS.1371